Organism: Rhodopila globiformis. Proteins placed by automatic annotation (unreviewed entries).

Member: glycine hydroxymethyltransferase (EC 2.1.2.1); D-alanine 2-hydroxymethyltransferase (EC 2.1.2.7). Genes: glyA (CCS01_20785, A0A2S6N529)
  (6R)-5,10-methylene-5,6,7,8-tetrahydrofolate + glycine + H2O = (6S)-5,6,7,8-tetrahydrofolate + L-serine [RHEA:15481]
  (6R)-5,10-methylene-5,6,7,8-tetrahydrofolate + D-alanine + H2O = 2-methylserine + (6S)-5,6,7,8-tetrahydrofolate [RHEA:10064]
Member: methylenetetrahydrofolate reductase (NADH) (EC 1.5.1.54); methylenetetrahydrofolate reductase [NAD(P)H] (EC 1.5.1.20). Genes: CCS01_28425 (A0A2S6MXM3)
  (6S)-5-methyl-5,6,7,8-tetrahydrofolate + NAD(+) = (6R)-5,10-methylene-5,6,7,8-tetrahydrofolate + NADH + H(+) [RHEA:19821]
Member: formate--tetrahydrofolate ligase (EC 6.3.4.3). Genes: fhs (CCS01_16845, A0A2S6NAT7)
  (6S)-5,6,7,8-tetrahydrofolate + formate + ATP = (6R)-10-formyltetrahydrofolate + ADP + phosphate [RHEA:20221]
Member: methylenetetrahydrofolate dehydrogenase (NADP(+)) (EC 1.5.1.5); methenyltetrahydrofolate cyclohydrolase (EC 3.5.4.9). Genes: folD (CCS01_16655, A0A2S6NB58)
  (6R)-5,10-methylene-5,6,7,8-tetrahydrofolate + NADP(+) = (6R)-5,10-methenyltetrahydrofolate + NADPH [RHEA:22812]
  (6R)-5,10-methenyltetrahydrofolate + H2O = (6R)-10-formyltetrahydrofolate + H(+) [RHEA:23700]

Pathway: tetrahydrofolate interconversion (one-carbon metabolism) in Rhodopila globiformis.
